Pathway: Protein processing in endoplasmic reticulum - Legionella sainthelensi
KEGG pathway lsh04141
Organism: Legionella sainthelensi (Prokaryotes > Bacteria > other Gammaproteobacteria > Legionella)
Genes are placed on KEGG's reference pathway by orthology. The organism may not use every step.
Class: Genetic Information Processing > Folding, sorting and degradation

Genes
  htpG (CAB17_14895): molecular chaperone HtpG [K04079]
  CAB17_01260: Hsp20/alpha crystallin family protein [K13993]
  CAB17_02015: Hsp20/alpha crystallin family protein [K13993]
  CAB17_15370: Hsp20/alpha crystallin family protein [K13993]
  CAB17_18060: Hsp20/alpha crystallin family protein [K13993]
  CAB17_19395: Hsp20/alpha crystallin family protein [K13993]
